Organism: Secale cereale
Source: MapMan bin assignment (PLAZA 5.0)

Genes assigned to this bin (3):
- GWHGASIY009038
- GWHGASIY018821
- GWHGASIY009055

MapMan bin: Protein homeostasis > protein quality control > smallHsp holdase chaperone activities > class-ER protein
Identifier: 19.1.8.12
Parent bin: Protein homeostasis > protein quality control > smallHsp holdase chaperone activities
